# O-Antigen repeat unit biosynthesis - Litchfieldia suaedae
KEGG pathway csua00542
Organism: Litchfieldia suaedae (Prokaryotes > Bacteria > Bacilli > Litchfieldia)
Projected from a reference pathway through KEGG orthologs, so not all of it need apply to this organism.
Class: Metabolism > Glycan biosynthesis and metabolism

O-antigen is a repetitive glycan polymer synthesized as the most variable part in the lipopolysaccharide (LPS) biosynthesis (map00541). Structural diversity of O-antigen repeat units results from genetic diversity as summarized here for completely sequenced Escherichia coli genomes, many of which are for pathogenic strains.

Genes:
* IM538_21400: undecaprenyl/decaprenyl-phosphate alpha-N-acetylglucosaminyl 1-phosphate transferase [K02851; EC 2.7.8.33, 2.7.8.35]
